RNA degradation - Natronomonas salina
KEGG pathway nsal03018
Organism: Natronomonas salina (Prokaryotes > Archaea > Methanobacteriota > Natronomonas)
Derived from the reference map by orthology, which does not show that the pathway is active here.
Class: Genetic Information Processing > Folding, sorting and degradation

The correct processing, quality control and turnover of cellular RNA molecules are critical to many aspects in the expression of genetic information. In eukaryotes, two major pathways of mRNA decay exist and both pathways are initiated by poly(A) shortening of the mRNA. In the 5' to 3' pathway, this is followed by decapping which then permits the 5' to 3' exonucleolytic degradation of transcripts. In the 3' to 5' pathway, the exosome, a large multisubunit complex, plays a key role. The exosome exists in archaeal cells, too. In bacteria, endoribonuclease E, a key enzyme involved in RNA decay and processing, organizes a protein complex called degradosome. RNase E or R interacts with the phosphate-dependent exoribonuclease polynucleotide phosphorylase, DEAD-box helicases, and additional factors in the RNA-degrading complex.

## Genes
eno (HWV07_02335): phosphopyruvate hydratase [K01689; EC 4.2.1.11]
HWV07_09770: VacB/RNase II family 3'-5' exoribonuclease [K12573; EC 3.1.13.1]
HWV07_07170: ribonuclease J [K12574; EC 3.1.-.-]
dnaK (HWV07_05285): molecular chaperone DnaK [K04043]
